Corynebacterium tuberculostearicum

Carbohydrate-active enzymes of this genome, by CAZy family (locus or protein name [GenBank protein]).
Taxonomy ID: 38304
Lineage: cellular organisms; Bacteria; Bacillati; Actinomycetota; Actinomycetes; Mycobacteriales; Corynebacteriaceae; Corynebacterium
Glycoside Hydrolases (GH) in 15 proteins; GlycosylTransferases (GT) in 29 proteins; Carbohydrate Esterases (CE) in 5 proteins; Carbohydrate-Binding Modules (CBM) in 2 proteins

GH3
  NLL48_08755 [WKS53020.1]
GH13
  NLL48_06855 [WKS52669.1]
  NLL48_04555 [WKS54416.1]
GH25
  NLL48_01025 [WKS53773.1]
  NLL48_06815 [WKS52661.1]
GH32
  NLL48_05410 [WKS54578.1]
GH76
  NLL48_09020 [WKS53071.1]
GH77
  NLL48_00605 (MalQ) [WKS53695.1]
GHnc
  NLL48_08245 [WKS52925.1]
  NLL48_07955 [WKS52872.1]
  NLL48_07725 [WKS52827.1]
  NLL48_01045 [WKS53777.1]
  NLL48_08325 [WKS54753.1]
GT2
  NLL48_10865 [WKS54767.1]
  NLL48_01180 [WKS53802.1]
  NLL48_08585 [WKS52989.1]
  NLL48_03605 [WKS54247.1]
  NLL48_04275 [WKS54368.1]
GT4
  NLL48_02890 [WKS54113.1]
  NLL48_05740 [WKS54639.1]
  NLL48_01585 [WKS53875.1]
  NLL48_01150 [WKS53796.1]
  NLL48_01145 (fragment) [WKS54781.1]
  NLL48_08720 [WKS53013.1]
  NLL48_07320 (GlgA) [WKS52753.1]
  NLL48_05980 (MshA) [WKS54684.1]
GT20
  NLL48_09510 [WKS53167.1]
GT28
  NLL48_01700 (MurG) [WKS53894.1]
GT35
  NLL48_02000 [WKS53950.1]
GT39
  NLL48_07990 [WKS52878.1]
GT51
  NLL48_11505 [WKS53525.1]
  NLL48_10330 [WKS53314.1]
GT53
  NLL48_10825 [WKS53404.1]
GT81
  NLL48_07345 [WKS52757.1]
GT85
  NLL48_10830 [WKS53405.1]
GT87
  NLL48_06690 [WKS52637.1]
  NLL48_09155 [WKS53097.1]
  NLL48_01605 (fragment) [WKS53879.1]
GT89
  NLL48_08600 [WKS52992.1]
GT119
  NLL48_01695 [WKS53893.1]
  NLL48_09835 [WKS53222.1]
GTnc
  NLL48_01155 [WKS53797.1]
CE1
  NLL48_08605 [WKS52993.1]
  NLL48_08655 [WKS53001.1]
CE4
  NLL48_09930 [WKS53240.1]
CE14
  NLL48_07420 [WKS52770.1]
  NLL48_07650 (McA) [WKS52814.1]
CBM48+GH13
  NLL48_01885 (GlgX) [WKS53929.1]
  NLL48_06860 (GlgB) [WKS52670.1]